Solute transport > carrier-mediated transport > CDF superfamily > CDF family
Oropetium thomaeum, MapMan bin assignment (PLAZA 5.0)

Identifier: 24.2.9.2
Parent bin: Solute transport > carrier-mediated transport > CDF superfamily
Child terms with annotated genes: Solute transport > carrier-mediated transport > CDF superfamily > CDF family > iron/zinc cation transporter (Fe/Zn-CDF) (1); Solute transport > carrier-mediated transport > CDF superfamily > CDF family > manganese cation transporter (Mn-CDF) (4); Solute transport > carrier-mediated transport > CDF superfamily > CDF family > zinc cation transporter (Zn-CDF) (3); Solute transport > carrier-mediated transport > CDF superfamily > CDF family > metal cation transporter (1)

Solute transport > carrier-mediated transport > CDF superfamily > CDF family > iron/zinc cation transporter (Fe/Zn-CDF) (1):
Ot_Chr4_g01300

Solute transport > carrier-mediated transport > CDF superfamily > CDF family > manganese cation transporter (Mn-CDF) (4):
Ot_Chr1_g04379, Ot_Chr3_g07013, Ot_Chr3_g18821, Ot_Chr4_g00620

Solute transport > carrier-mediated transport > CDF superfamily > CDF family > zinc cation transporter (Zn-CDF) (3):
Ot_Chr9_g02296, Ot_Chr5_g15418, Ot_Chr1_g26406

Solute transport > carrier-mediated transport > CDF superfamily > CDF family > metal cation transporter (1):
Ot_Chr6_g08981
